# RNA processing > organelle machinery > pre-mRNA splicing > mitochondrial RNA splicing > group-II intron splicing > splicing factor (MISF68)

Organism: Oryza sativa ssp. japonica
Source: MapMan bin assignment (PLAZA 5.0)

Genes assigned to this bin (1):
- LOC4328959 (pentatricopeptide repeat-containing protein At3g16010)

Identifier: 16.11.4.2.1.11
Parent bin: RNA processing > organelle machinery > pre-mRNA splicing > mitochondrial RNA splicing > group-II intron splicing
